Glycerol degradation via glycerol kinase pathway in Collybiopsis confluens

Class: Polyol metabolism. Proteins placed by automatic annotation (unreviewed entries).

Other members. Genes: D9757_001000 (A0A8H5MGB5)
